EMBL GEMs Limnoraphis robusta CS 951: Methionine Metabolism
Organism: Limnoraphis robusta CS 951
9 reactions and 9 genes.
The model file names no subsystems; reactions are grouped by the subsystem or pathway that their identifiers have in BiGG, VMH, KEGG or MetaCyc, so a group may be only a fragment of its pathway.

1. Adenosylhomocysteinase, EC 3.3.1.1
   S-Adenosyl-L-homocysteine + H2O <=> Adenosine + L-Homocysteine  (cytosol)

2. Methionine synthase, EC 2.1.1.13
   5-Methyltetrahydrofolate + L-Homocysteine => H+ + L-Methionine + 5,6,7,8-Tetrahydrofolate  (cytosol)
   Genes: WP_049558876.1

3. Methionine adenosyltransferase, EC 2.5.1.6
   ATP + H2O + L-Methionine => S-Adenosyl-L-methionine + Phosphate + Diphosphate  (cytosol)
   Genes: WP_046277907.1

4. Methionine g lyase, EC 4.4.1.11
   H2O + L-Methionine => 2-Oxobutanoate + Ammonium + Methanethiol  (cytosol)
   Genes: WP_046281382.1

5. Methionine oxidation (spontaneous)
   Hydrogen peroxide + L-Methionine => H2O + L-Methionine Sulfoxide  (cytosol)
   Genes: none (spontaneous)

6. L-methionine-S-oxide reductase, EC 1.8.4.14
   L-Methionine Sulfoxide + Reduced thioredoxin => H2O + L-Methionine + Oxidized thioredoxin  (cytosol)
   Genes: WP_046282370.1 or (WP_046277245.1 and WP_046281978.1) or (WP_046281978.1 and WP_082172463.1)

7. Methionine oxidation 2 (spontaneous)
   Hydrogen peroxide + L-Methionine => H2O + L-methionine-R-sulfoxide  (cytosol)
   Genes: none (spontaneous)

8. L-methionine-R-sulfoxide reductase, EC 1.8.4.14
   L-methionine-R-sulfoxide + Reduced thioredoxin => H2O + L-Methionine + Oxidized thioredoxin  (cytosol)
   Genes: WP_046281812.1 or (WP_046277245.1 and WP_046281812.1) or (WP_046281812.1 and WP_082172463.1)

9. 1 2 dihydroxy 3 keto 5 methylthiopentene dioxygenase  2 keto 4 methylthiobutyrate
   O2 + 1 2 dihydroxy 3 keto 5 methylthiopentene => Formate + 2-keto-4-methylthiobutyrate  (cytosol)
   Genes: WP_046278827.1